DTDP-L-rhamnose biosynthesis in Thermomonas hydrothermalis

Class: Carbohydrate biosynthesis. Proteins placed by automatic annotation (unreviewed entries).

Member: dTDP-4-dehydrorhamnose 3,5-epimerase (EC 5.1.3.13). Genes: SAMN02745204_01453 (A0A1M4XJ82)
  dTDP-4-dehydro-6-deoxy-alpha-D-glucose = dTDP-4-dehydro-beta-L-rhamnose [RHEA:16969]
Member: dTDP-4-dehydrorhamnose reductase (EC 1.1.1.133). Genes: SAMN02745204_01452 (A0A1M4XJJ5)
  dTDP-beta-L-rhamnose + NADP(+) = dTDP-4-dehydro-beta-L-rhamnose + NADPH + H(+) [RHEA:21796]
